Organism: Prunella fulvescens. Proteins placed by automatic annotation (unreviewed entries).

Member. Genes: Acot11 (PRUFUL_R08157, A0A7L3AFI1)
  butanoyl-CoA + H2O = butanoate + CoA + H(+) [RHEA:40111]
Other members. Genes: Tmem189 (PRUFUL_R00720, A0A7L3A0W1)

Pathway: fatty acid metabolism (lipid metabolism) in Prunella fulvescens.
